Clusters of the STRING functional association network
Organism: Erythranthe guttata

Mostly uncharacterized, incl. Egg cell-secreted protein 1.1-1.5, and Determination of bilateral symmetry: A0A022PU46, A0A022PVT9, A0A022PY79, A0A022Q1X6, A0A022Q200, A0A022Q2D6, A0A022Q2F7, A0A022Q5Y0, A0A022Q6J4, A0A022Q6M8, A0A022Q6V5, A0A022Q8E5, A0A022QAN8, A0A022QBB2, A0A022QC31, A0A022QCK7, A0A022QDP4, A0A022QDV8, A0A022QF13, A0A022QH64, A0A022QHR7, A0A022QIC1, A0A022QIP3, A0A022QLB5, A0A022QLX4, A0A022QNK3, A0A022QQI0, A0A022QRE7, A0A022QT84, A0A022QTB6, A0A022QWA4, A0A022QX38, A0A022QZ62, A0A022R2Z9, A0A022R415, A0A022R7N5, A0A022RDS1, A0A022RE66, A0A022RFB3, A0A022RG12, A0A022RHP3, A0A022RHR3, A0A022RHY0, A0A022RKI2, A0A022RLM0, A0A022RM88, A0A022RP53, A0A022RRC5, A0A022RS47, A0A022RTP6, A0A022RWQ6, A0A022RY37, A0A022S1R2, A0A022S3I4, A0A022S5U5
Mostly uncharacterized, incl. Egg cell-secreted protein 1.1-1.5, and Determination of bilateral symmetry: A0A022PU46, A0A022PVT9, A0A022PY79, A0A022Q200, A0A022Q2D6, A0A022Q2F7, A0A022Q5Y0, A0A022Q6M8, A0A022Q6V5, A0A022QAN8, A0A022QC31, A0A022QCK7, A0A022QDP4, A0A022QDV8, A0A022QF13, A0A022QH64, A0A022QIC1, A0A022QIP3, A0A022QLB5, A0A022QLX4, A0A022QNK3, A0A022QQI0, A0A022QRE7, A0A022QT84, A0A022QTB6, A0A022QX38, A0A022R2Z9, A0A022R7N5, A0A022RDS1, A0A022RE66, A0A022RG12, A0A022RHP3, A0A022RHR3, A0A022RHY0, A0A022RKI2, A0A022RLM0, A0A022RM88, A0A022RP53, A0A022RRC5, A0A022RS47, A0A022RTP6, A0A022RY37, A0A022S1R2, A0A022S3I4, A0A022S5U5
Mixed, incl. Egg cell-secreted protein 1.1-1.5, and Determination of bilateral symmetry: A0A022PU46, A0A022PY79, A0A022Q2F7, A0A022Q5Y0, A0A022Q6M8, A0A022Q6V5, A0A022QAN8, A0A022QC31, A0A022QCK7, A0A022QDV8, A0A022QH64, A0A022QIP3, A0A022QLB5, A0A022QLX4, A0A022QNK3, A0A022QQI0, A0A022QRE7, A0A022QT84, A0A022QTB6, A0A022R7N5, A0A022RHP3, A0A022RHR3, A0A022RHY0, A0A022RM88, A0A022RRC5, A0A022RS47, A0A022RTP6, A0A022RY37, A0A022S1R2, A0A022S3I4, A0A022S5U5
Mixed, incl. Egg cell-secreted protein 1.1-1.5, and Determination of bilateral symmetry: A0A022PU46, A0A022Q2F7, A0A022Q5Y0, A0A022Q6M8, A0A022Q6V5, A0A022QAN8, A0A022QC31, A0A022QCK7, A0A022QDV8, A0A022QH64, A0A022QIP3, A0A022QLX4, A0A022QQI0, A0A022QRE7, A0A022QT84, A0A022QTB6, A0A022R7N5, A0A022RHP3, A0A022RHR3, A0A022RM88, A0A022RRC5, A0A022RS47, A0A022RTP6, A0A022S1R2, A0A022S3I4
Mixed, incl. Egg cell-secreted protein 1.1-1.5, and Granum assembly: A0A022PU46, A0A022Q2F7, A0A022Q5Y0, A0A022Q6M8, A0A022QAN8, A0A022QCK7, A0A022QH64, A0A022QLX4, A0A022QQI0, A0A022QRE7, A0A022QTB6, A0A022RHP3, A0A022RHR3, A0A022RM88, A0A022RRC5, A0A022RS47, A0A022RTP6, A0A022S1R2, A0A022S3I4
Mixed, incl. Regulation of protein localization to cell surface, and Granum assembly: A0A022PU46, A0A022Q2F7, A0A022Q5Y0, A0A022QCK7, A0A022QH64, A0A022QQI0, A0A022QRE7, A0A022QTB6, A0A022RHR3, A0A022RRC5, A0A022RS47, A0A022S1R2
Mixed, incl. Granum assembly, and Regulation of protein localization to cell surface: A0A022PU46, A0A022QCK7, A0A022QH64, A0A022QQI0, A0A022RHR3, A0A022RS47, A0A022S1R2
Mixed, incl. Regulation of protein localization to cell surface, and Ribonuclease III, endonuclease domain superfamily: A0A022Q2F7, A0A022Q5Y0, A0A022QRE7, A0A022QTB6, A0A022RRC5
Mixed, incl. Egg cell-secreted protein 1.1-1.5, and Determination of bilateral symmetry: A0A022Q6M8, A0A022QAN8, A0A022QLX4, A0A022RHP3, A0A022RM88, A0A022RTP6, A0A022S3I4
Mixed, incl. Negative regulation of histone H3-K4 methylation, and Embryonic pattern specification: A0A022PY79, A0A022QLB5, A0A022QNK3, A0A022RHY0, A0A022RY37, A0A022S5U5
Mixed, incl. miRNA catabolic process, and PORR family: A0A022Q200, A0A022Q2D6, A0A022QDP4, A0A022RDS1, A0A022RG12, A0A022RKI2
Mixed, incl. Rhodanese-like domain-containing protein STR4-like, and Maintenance of dormancy: A0A022Q1X6, A0A022Q6J4, A0A022Q8E5, A0A022QBB2, A0A022QHR7, A0A022QWA4, A0A022QZ62, A0A022R415, A0A022RFB3, A0A022RWQ6
Mixed, incl. Maintenance of dormancy, and Transcription factor, TCP: A0A022Q1X6, A0A022Q6J4, A0A022Q8E5, A0A022QHR7, A0A022QWA4
Mixed, incl. Rhodanese-like domain-containing protein STR4-like, and cGMP binding: A0A022QBB2, A0A022QZ62, A0A022R415, A0A022RFB3, A0A022RWQ6
Mixed, incl. Dirigent protein, and K-box region: A0A022PST0, A0A022Q4I6, A0A022RGW2, A0A022RI18, A0A022S133
Mostly uncharacterized, incl. NEMP family, and F-box associated domain: A0A022PVZ1, A0A022Q1F9, A0A022Q1K2, A0A022Q700, A0A022Q872, A0A022QAW8, A0A022QEL2, A0A022QK29, A0A022QLH4, A0A022QVA2, A0A022QYF9, A0A022R4H9, A0A022RF12, A0A022RJI0, A0A022RKL5, A0A022RLG8, A0A022RN06, A0A022RNC4, A0A022RNJ2, A0A022RNT2, A0A022RR50, A0A022RSD2, A0A022RX28, A0A022RXD2, A0A022RYT6
Mostly uncharacterized, incl. NEMP family, and Jacalin-like lectin domain, plant: A0A022PVZ1, A0A022Q700, A0A022Q872, A0A022QEL2, A0A022QVA2, A0A022QYF9, A0A022R4H9, A0A022RF12, A0A022RJI0, A0A022RKL5, A0A022RN06, A0A022RNJ2, A0A022RR50, A0A022RX28, A0A022RXD2
Mixed, incl. RNA 3 uridylation, and F-box associated domain: A0A022PVZ1, A0A022Q700, A0A022R4H9, A0A022RF12, A0A022RKL5, A0A022RNJ2
Mixed, incl. NEMP family, and peptidyl-L-cysteine S-palmitoylation: A0A022Q872, A0A022QEL2, A0A022QVA2, A0A022QYF9, A0A022RR50, A0A022RX28
Mixed, incl. Nodulin-like, and PADRE domain: A0A022Q1F9, A0A022Q1K2, A0A022QAW8, A0A022QK29, A0A022QLH4, A0A022RLG8, A0A022RNC4, A0A022RNT2, A0A022RSD2, A0A022RYT6
Mixed, incl. PADRE domain, and Aspartic-type peptidase activity: A0A022Q1F9, A0A022Q1K2, A0A022QAW8, A0A022RLG8, A0A022RNC4
Mixed, incl. Reticulon-like protein B17/18/21, and RAB6-interacting golgin: A0A022PW91, A0A022QE15, A0A022QPH2, A0A022QY48, A0A022RFE7, A0A022RK85
tRNA-intron endonuclease complex: A0A022PXA4, A0A022Q0U1, A0A022R5B4, A0A022R5C3, A0A022R5C7, A0A022R699, A0A022R7R3, A0A022R7R7, A0A022R7S3, A0A022RA23, A0A022RA43, A0A022RAF1
tRNA-intron endonuclease complex: A0A022Q0U1, A0A022R5C7, A0A022R699, A0A022R7R7, A0A022R7S3, A0A022RA43, A0A022RAF1
Mostly uncharacterized, incl. YqaJ viral recombinase, and Neurobeachin/BDCP, DUF4704: A0A022PZT5, A0A022Q3X4, A0A022Q6T1, A0A022Q7Y4, A0A022QGK4, A0A022QJK8, A0A022QKH2, A0A022QR26, A0A022QYB9, A0A022RCN4, A0A022RJ21, A0A022RMS2, A0A022RRW1, A0A022RRY2, A0A022RZL0, A0A022S186
Mixed, incl. Neurobeachin/BDCP, DUF4704, and SAWADEE domain: A0A022Q3X4, A0A022Q6T1, A0A022QYB9, A0A022RMS2, A0A022RRW1, A0A022S186
Mixed, incl. Pentatricopeptide repeat-containing protein THA8L-like, and Pyruvate phosphate dikinase, AMP/ATP-binding: A0A022QJK8, A0A022QKH2, A0A022QR26, A0A022RCN4, A0A022RJ21, A0A022RRY2
Mixed, incl. Domain of unknown function DUF659, and Protein MAINTENANCE OF MERISTEMS-like: A0A022PVX3, A0A022QKT7, A0A022QM52, A0A022RNQ3, A0A022RW72, A0A022RYB7
Golgin subfamily A member 5, and Small GTPase binding: A0A022QC94, A0A022QGC8, A0A022QTS1, A0A022QU17, A0A022RV11
mRNA transport, and Pinin: A0A022PND3, A0A022PSQ5, A0A022PUC6, A0A022PUP5, A0A022PUT9, A0A022PWI1, A0A022PWT7, A0A022PZ65, A0A022Q8R6, A0A022Q8V8, A0A022Q9V1, A0A022QAL3, A0A022QDD2, A0A022QGV7, A0A022QHB1, A0A022QI57, A0A022QNG8, A0A022QNH3, A0A022QQC6, A0A022QRD7, A0A022QYA7, A0A022QYC3, A0A022QYN5, A0A022QYR7, A0A022R035, A0A022R3E1, A0A022R407, A0A022R6Z6, A0A022R752, A0A022R795, A0A022RBU3, A0A022RG05, A0A022RHY7, A0A022RS00, A0A022RZP0, A0A022S1E6, A0A022S4F7
Toll - interleukin 1 - resistance, and Cytochrome oxidase c subunit VIb: A0A022QL43, A0A022QM92, A0A022QSQ7, A0A022QZY5, A0A022RXU2
Mixed, incl. C1 domain, and Zf-FLZ domain: A0A022PU90, A0A022Q0B6, A0A022Q3X2, A0A022Q8Z1, A0A022Q982, A0A022QAI0, A0A022QDN3, A0A022QF81, A0A022QPE3, A0A022QQ63, A0A022R3N1, A0A022R5G7, A0A022R6D8, A0A022R6E1, A0A022R8I0, A0A022R8P5, A0A022RA48, A0A022RAC4, A0A022RAR1, A0A022RBK1, A0A022RC81, A0A022RG68, A0A022RKG2, A0A022RKW1, A0A022RLX8, A0A022RMS3, A0A022RPP3, A0A022RQ83, A0A022RRR5, A0A022RXX0, A0A022S0G3, A0A022S0Y4, A0A022S1B2, A0A022S1B6
Mixed, incl. Protein kinase C-like, phorbol ester/diacylglycerol-binding domain, and C1 domain: A0A022Q3X2, A0A022R3N1, A0A022R5G7, A0A022R6D8, A0A022R8I0, A0A022R8P5, A0A022RA48, A0A022RAC4, A0A022RBK1, A0A022RLX8, A0A022RMS3, A0A022RPP3, A0A022RRR5
Mixed, incl. Transcription export complex, and Chromatin target of PRMT1 protein, C-terminal: A0A022PND3, A0A022PWT7, A0A022QAL3, A0A022QHB1, A0A022QI57, A0A022QNH3, A0A022QQC6, A0A022QRD7, A0A022QYC3, A0A022QYR7, A0A022R6Z6, A0A022R752, A0A022R795, A0A022RBU3, A0A022RHY7, A0A022RS00, A0A022S1E6
Protein kinase C conserved region 1 (C1) domains (Cysteine-rich domains), and Positive regulation of cell population proliferation: A0A022RA48, A0A022RLX8, A0A022RMS3, A0A022RPP3, A0A022RRR5
DDE transposase sub-family, and C1 domain: A0A022Q3X2, A0A022R6D8, A0A022R8P5, A0A022RAC4, A0A022RBK1
Mixed, incl. Transcription export complex, and Chromatin target of PRMT1 protein, C-terminal: A0A022PWT7, A0A022QAL3, A0A022QHB1, A0A022QI57, A0A022QQC6, A0A022QRD7, A0A022QYR7, A0A022R6Z6, A0A022R752, A0A022RBU3, A0A022RHY7, A0A022S1E6
Mixed, incl. Protein of unknown function (DUF4005), and Late embryogenesis abundant protein: A0A022PU90, A0A022Q0B6, A0A022Q8Z1, A0A022Q982, A0A022QAI0, A0A022QDN3, A0A022QF81, A0A022QPE3, A0A022QQ63, A0A022RAR1, A0A022RC81, A0A022RG68, A0A022RKG2, A0A022RKW1, A0A022RQ83, A0A022RXX0, A0A022S0G3
Mixed, incl. Clathrin coat assembly, and Lipid-binding: A0A022PU90, A0A022QDN3, A0A022RAR1, A0A022RKG2, A0A022RKW1, A0A022S0G3
Mixed, incl. Protein of unknown function (DUF4005), and Pathogenesis-related protein Bet v 1 family: A0A022Q0B6, A0A022QQ63, A0A022RC81, A0A022RG68, A0A022RXX0
